Pyrimidine biosynthesis in Frigidibacter mobilis cai42

Genome GCF_001620265.1 (Alphaproteobacteria); 10 of 10 orthologous groups present.

- PyrB, Asparta (COG0540; Hte carbamoyltransferase, catalytic subunit): AKL17_RS19860 (WP_066816945.1, 320 aa)
- PyrC, Dihydroorotase (COG0418; EC 3.5.2.3): AKL17_RS10230 (WP_066813138.1, 347 aa)
  (S)-dihydroorotate + H2O = N-carbamoyl-L-aspartate + H(+)
- AllB, Dihydroorotase (COG0044; EC 3.5.2.3): AKL17_RS09305 (WP_066812815.1, 483 aa), AKL17_RS14565 (WP_066814531.1, 463 aa), AKL17_RS19865 (WP_174549666.1, 429 aa)
  (S)-dihydroorotate + H2O = N-carbamoyl-L-aspartate + H(+)
- PyrD, Dihydroorotate dehydrogenase (COG0167; EC 1.3.5.2): AKL17_RS03050 (WP_066809692.1, 358 aa), AKL17_RS16110 (WP_066815271.1, 353 aa), AKL17_RS18380 (WP_066816015.1, 322 aa)
  (S)-dihydroorotate + a quinone = orotate + a quinol
- PyrE, Orotate phosphoribosyltransferase (COG0461; EC 2.4.2.10): AKL17_RS10250 (WP_066813143.1, 225 aa)
  orotidine 5'-phosphate + diphosphate = orotate + 5-phospho-alpha-D-ribose 1-diphosphate
- PyrF, Orotidine-5'-phosphate decarboxylase (COG0284; EC 4.1.1.23): AKL17_RS19485 (WP_066816821.1, 243 aa)
  orotidine 5'-phosphate + H(+) = UMP + CO2
- Adk, Adenylate kinase (COG0563; EC 2.7.4.3): AKL17_RS01385 (WP_066818066.1, 227 aa), AKL17_RS02050 (WP_066809271.1, 222 aa), AKL17_RS13950 (WP_066814343.1, 170 aa)
  AMP + ATP = 2 ADP
- PyrH, Uridylate kinase (COG0528; EC 2.7.4.22): AKL17_RS09070 (WP_166507259.1, 245 aa)
  UMP + ATP = UDP + ADP
- Ndk, Nucleoside diphosphate kinase (COG0105; EC 2.7.4.6): AKL17_RS11680 (WP_066813652.1, 140 aa)
  (1) a ribonucleoside 5'-diphosphate + ATP = a ribonucleoside 5'-triphosphate + ADP. (2) a 2'-deoxyribonucleoside 5'-diphosphate + ATP = a 2'-deoxyribonucleoside 5'-triphosphate + ADP
- PyrG, CTP synthase (UTP-ammonia lyase) (COG0504; EC 6.3.4.2): AKL17_RS13150 (WP_066814107.1, 547 aa)
  UTP + L-glutamine + ATP + H2O = CTP + L-glutamate + ADP + phosphate + 2 H(+)
